Fumigatus_GEM (panAsp-GEM): Sphingolipid metabolism
Organism: Aspergillus fumigatus
29 reactions and 34 genes.
The model file names no subsystems; reactions are grouped by the subsystem or pathway that their identifiers have in BiGG, VMH, KEGG or MetaCyc, so a group may be only a fragment of its pathway.

1. Sphingomyelin cholinephosphohydrolase (R2452), EC 3.1.4.12
   Sphingomyelin + H2O <-> choline phosphate + N-Acylsphingosine  (extracellular)
   Genes: AFUA_4G06640 or AFUA_6G08370

2. N-Acylsphingosine amidohydrolase (R2450), EC 3.5.1.23
   H2O + N-Acylsphingosine -> fatty acid + sphingosine  (extracellular)
   Genes: AFUA_1G06470

3. Sphingomyelin cholinephosphohydrolase (R2453), EC 3.1.4.12
   Sphingomyelin + H2O <-> N-Acylsphingosine + choline phosphate  (cytoplasm)
   Genes: AFUA_4G06640 or AFUA_6G08370

4. UDP-glucose:N-acylsphingosine D-glucosyltransferase (R2493), EC 2.4.1.80
   N-Acylsphingosine + UDP-glucose <-> Glucosylceramide + UDP  (cytoplasm)
   Genes: AFUA_5G09550

5. Acyl-CoA:sphingosine N-acyltransferase (R2454), EC 2.3.1.24
   Sphingosyl-phosphocholine [endoplasmic_reticulum] + acyl-CoA [endoplasmic_reticulum] <-> Sphingomyelin [endoplasmic_reticulum] + coenzyme A [endoplasmic_reticulum]  (endoplasmic_reticulum)
   Genes: AFUA_4G06290 or AFUA_6G10460

6. acyl-CoA:sphingosine N-acyltransferase (R2451), EC 2.3.1.24
   sphingosine [endoplasmic_reticulum] + acyl-CoA [endoplasmic_reticulum] <-> N-Acylsphingosine [endoplasmic_reticulum] + coenzyme A [endoplasmic_reticulum]  (endoplasmic_reticulum)
   Genes: AFUA_4G06290 or AFUA_6G10460

7. acyl-CoA: phytosphingosine N-acyltransferase (R2468), EC 2.3.1.24
   phytosphingosine [endoplasmic_reticulum] + C26-CoA [endoplasmic_reticulum] <-> Ceramide II [endoplasmic_reticulum] + coenzyme A [endoplasmic_reticulum]  (endoplasmic_reticulum)
   Genes: AFUA_4G06290 or AFUA_6G10460

8. acyl-CoA:sphingosine N-acyltransferase (R2491), EC 2.3.1.24
   acyl-CoA [endoplasmic_reticulum] + sphinganine [endoplasmic_reticulum] <-> coenzyme A [endoplasmic_reticulum] + Dihydroceramide [endoplasmic_reticulum]  (endoplasmic_reticulum)
   Genes: AFUA_4G06290 or AFUA_6G10460

9. dihydroceramide,ferrocytochrome b5:oxygen oxidoreductase (C4-hydroxylating) (R2490), EC 1.14.18.5
   Dihydroceramide [endoplasmic_reticulum] + NADPH [endoplasmic_reticulum] + oxygen [endoplasmic_reticulum] -> H2O [endoplasmic_reticulum] + NADP(+) [endoplasmic_reticulum] + Ceramide II [endoplasmic_reticulum]  (endoplasmic_reticulum)
   Genes: AFUA_1G16850 or AFUA_4G06940

10. 3-sn-phosphatidate phosphohydrolase (R2467), EC 3.1.3.4, 3.1.3.-
   Ceramide 1-phosphate [endoplasmic_reticulum] + H2O [endoplasmic_reticulum] <-> phosphate [endoplasmic_reticulum] + N-Acylsphingosine [endoplasmic_reticulum]  (endoplasmic_reticulum)
   Genes: AFUA_4G08050 or AFUA_4G08970 or AFUA_5G14050

11. beta-D-Galactosyl-1,4-beta-D-glucosylceramide galactohydrolase (R2458), EC 3.2.1.23
   beta-D-Galactosyl-(1->4)-beta-D-glucosyl-(1<->1)-ceramide + H2O <-> Glucosylceramide + D-galactose  (extracellular)
   Genes: AFUA_1G16700 or AFUA_1G14170 or AFUA_6G06660 or AFUA_5G14090 or AFUA_5G14550 or AFUA_3G00380

12. Digalactosylceramide galactohydrolase (R2463), EC 3.2.1.22
   Digalactosylceramide + H2O <-> D-galactose + Galactosylceramide  (extracellular)
   Genes: AFUA_6G02560 or AFUA_8G01130 or AFUA_4G03585 or AFUA_8G01100 or AFUA_1G01200 or AFUA_5G13830 or AFUA_5G02130

13. Acylneuraminyl hydrolase (R2462), EC 3.2.1.18
   Galactosylceramide + N-acetylneuraminate <-> GM4 + H2O  (extracellular)
   Genes: AFUA_4G13800

14. Sulfatide sulfohydrolase; Cerebroside-3-sulfate 3-sulfohydrolase (R2465), EC 3.1.6.1, 3.1.6.8
   galactosylceramide sulfates + H2O <-> Galactosylceramide + sulfate  (extracellular)
   Genes: AFUA_8G02520

15. Sulfatide sulfohydrolase; Cerebroside-3-sulfate 3-sulfohydrolase (R2464), EC 3.1.6.1, 3.1.6.8
   galactosylceramide sulfates + H2O <-> Galactosylceramide + sulfate  (cytoplasm)
   Genes: AFUA_5G12940 or AFUA_3G02290

16. 3-sn-phosphatidate phosphohydrolase (R2466), EC 3.1.3.4, 3.1.3.-
   sphingosine-1-phosphate [endoplasmic_reticulum] + H2O [endoplasmic_reticulum] -> phosphate [endoplasmic_reticulum] + sphingosine [endoplasmic_reticulum]  (endoplasmic_reticulum)
   Genes: AFUA_4G08050 or AFUA_4G08970 or AFUA_5G14050

17. Phytoceramide amidohydrolase (R2469), EC 3.5.1.23
   Ceramide II + H2O -> phytosphingosine + fatty acid  (extracellular)
   Genes: AFUA_1G06470

18. Sphinganine:NADP+ 3-oxidoreductase (R793), EC 1.1.1.102
   NADPH + 3-dehydrosphinganine -> sphinganine + NADP(+)  (extracellular)
   Genes: AFUA_1G11150

19. acyl-CoA: phytosphingosine N-acyltransferase (R2476), EC 2.3.1.24
   phytosphingosine [endoplasmic_reticulum] + hexacosanoyl-CoA [endoplasmic_reticulum] -> ceramide-1 (C26) [endoplasmic_reticulum] + coenzyme A [endoplasmic_reticulum]  (endoplasmic_reticulum)
   Genes: AFUA_4G06290 or AFUA_6G10460

20. Palmitoyl-CoA:L-serine C-palmitoyltransferase (decarboxylating) (R2481), EC 2.3.1.50
   L-serine [endoplasmic_reticulum] + palmitoyl-CoA [endoplasmic_reticulum] -> 3-dehydrosphinganine [endoplasmic_reticulum] + coenzyme A [endoplasmic_reticulum] + CO2 [endoplasmic_reticulum]  (endoplasmic_reticulum)
   Genes: (AFUA_6G00300 and AFUA_6G12390 and AFUA_1G11890) or (AFUA_6G00300 and AFUA_6G12390) or (AFUA_6G12390 and AFUA_1G11890)

21. Sphinganine-1-phosphate pamlmitaldehyde-lyase (R2482), EC 4.1.2.27
   sphinganine 1-phosphate [endoplasmic_reticulum] -> hexadecanal [endoplasmic_reticulum] + Ethanolamine phosphate [endoplasmic_reticulum]  (endoplasmic_reticulum)
   Genes: AFUA_4G10470

22. sphingosine-1-phosphate palmitaldehyde-lyase (phosphoethanolamine-forming) (R2487), EC 4.1.2.27, 4.1.2.-
   sphingosine-1-phosphate [endoplasmic_reticulum] <-> Hexadecenal [endoplasmic_reticulum] + Ethanolamine phosphate [endoplasmic_reticulum]  (endoplasmic_reticulum)
   Genes: AFUA_4G10470

23. 3-sn-phosphatidate phosphohydrolase (R2483), EC 3.1.3.4, 3.1.3.-
   H2O [endoplasmic_reticulum] + sphinganine 1-phosphate [endoplasmic_reticulum] -> phosphate [endoplasmic_reticulum] + sphinganine [endoplasmic_reticulum]  (endoplasmic_reticulum)
   Genes: AFUA_4G08050 or AFUA_4G08970 or AFUA_5G14050

24. acyl-CoA:sphingosine N-acyltransferase (R2475), EC 2.3.1.24
   sphinganine [endoplasmic_reticulum] + hexacosanoyl-CoA [endoplasmic_reticulum] -> ceramide-1 (C26) [endoplasmic_reticulum] + coenzyme A [endoplasmic_reticulum]  (endoplasmic_reticulum)
   Genes: AFUA_4G06290 or AFUA_6G10460

25. ATP:sphinganine 1-phosphotransferase (R2485), EC 2.7.1.91
   sphinganine + ATP -> sphinganine 1-phosphate + ADP  (cytoplasm)
   Genes: AFUA_1G10980

26. dihydroceramide,ferrocytochrome b5:oxygen oxidoreductase (C4-hydroxylating) (R2489), EC 1.14.18.5
   Dihydroceramide + NADPH + oxygen -> Ceramide II + H2O + NADP(+)  (mitochondrion)
   Genes: AFUA_1G16850 or AFUA_4G06940

27. UDP-glucose:N-acylsphingosine D-glucosyltransferase (R2492), EC 2.4.1.80
   N-Acylsphingosine + UDP-glucose <-> Glucosylceramide + UDP  (nucleus)
   Genes: AFUA_5G09550

28. ATP:sphingosine 1-phosphotransferase; sphingosine kinase (R2496), EC 2.7.1.91
   sphingosine + ATP -> sphingosine-1-phosphate + ADP  (cytoplasm)
   Genes: AFUA_1G10980

29. N-acylsphingosine amidohydrolase (R2497), EC 3.5.1.23
   Dihydroceramide + H2O -> fatty acid + sphinganine  (extracellular)
   Genes: AFUA_1G06470